L-phenylalanine biosynthesis in Nicoletella semolina

Class: Amino-acid biosynthesis. Proteins placed by automatic annotation (unreviewed entries).

Sub-pathway: phenylpyruvate from prephenate
Step 1 of 1: prephenate dehydratase (EC 4.2.1.51); chorismate mutase (EC 5.4.99.5). Genes: EV693_101201 (A0A4R2NCY8)
  prephenate + H(+) = 3-phenylpyruvate + CO2 + H2O [RHEA:21648]
  chorismate = prephenate [RHEA:13897]
